Starch and sucrose metabolism - Streptomyces chengbuensis
KEGG pathway sche00500
Organism: Streptomyces chengbuensis (Prokaryotes > Bacteria > Actinomycetota > Streptomyces)
Derived from the reference map by orthology, which does not show that the pathway is active here.
Class: Metabolism > Carbohydrate metabolism

[Trehalose biosynthesis, D-glucose-1P => trehalose (module M00565, partly present)]
Step 1: D-Glucose 1-phosphate => ADP-glucose. ATP + D-Glucose 1-phosphate <=> Diphosphate + ADP-glucose (R00948, EC 2.7.7.27). Catalysed by glucose-1-phosphate adenylyltransferase: glgC (QRN89_31645).
Step 2: ADP-glucose => Amylose. Reaction R02421. No gene is listed for this step.
Step 3: Amylose <=> Starch (R02110, EC 2.4.1.18). Catalysed by 1,4-alpha-glucan branching enzyme: glgB (QRN89_24295).
Step 4: Starch => Maltodextrin. Starch + n H2O <=> (n+1) Maltodextrin (R11261, EC 3.2.1.68). Catalysed by isoamylase: glgX (QRN89_24390), glgX (QRN89_27070).
Step 5: Maltodextrin <=> 1-alpha-D-[(1->4)-alpha-D-Glucosyl](n-1)-alpha-D-glucopyranoside (R01824, EC 5.4.99.15). Catalysed by (1->4)-alpha-D-glucan 1-alpha-D-glucosylmutase: treY (QRN89_27065).
Step 6: 1-alpha-D-[(1->4)-alpha-D-Glucosyl](n-1)-alpha-D-glucopyranoside => alpha,alpha-Trehalose. 1-alpha-D-[(1->4)-alpha-D-Glucosyl](n-1)-alpha-D-glucopyranoside + H2O <=> alpha,alpha-Trehalose + Maltodextrin (R11256, EC 3.2.1.141). Catalysed by maltooligosyltrehalose trehalohydrolase: treZ (QRN89_27005).

[Glycogen degradation, glycogen => glucose-6P (module M00855, partly present)]
Step 1: Starch => D-Glucose 1-phosphate. Starch + Orthophosphate <=> Amylose + D-Glucose 1-phosphate (R02111, EC 2.4.1.1). Catalysed by glycogen phosphorylase: glgP (QRN89_24340); 4-alpha-glucanotransferase: malQ (QRN89_11950).
Step 2: D-Glucose 1-phosphate <=> D-Glucose 6-phosphate (R08639, EC 5.4.2.2). Catalysed by phosphoglucomutase: pgm (QRN89_33230).

[Further reactions]
D-Glucose 1-phosphate => UDP-glucose. UTP + D-Glucose 1-phosphate <=> Diphosphate + UDP-glucose (R00289, EC 2.7.7.9). Catalysed by UTP--glucose-1-phosphate uridylyltransferase: galU (QRN89_14515).
D-Glucose => D-Glucose 6-phosphate. ATP + D-Glucose <=> ADP + D-Glucose 6-phosphate (R00299, EC 2.7.1.2). Catalysed by glucokinase: QRN89_04070, QRN89_08880, QRN89_15915, QRN89_28455, QRN89_35050.
D-Glucose 6-phosphate <=> D-Fructose 6-phosphate (R00771, EC 5.3.1.9). Catalysed by glucose-6-phosphate isomerase: pgi (QRN89_07855).
UDP-glucose + D-Glucose 6-phosphate => alpha,alpha'-Trehalose 6-phosphate. UDP-glucose + alpha-D-Glucose 6-phosphate <=> UDP + alpha,alpha'-Trehalose 6-phosphate (R02737, EC 2.4.1.15). Catalysed by trehalose 6-phosphate synthase: QRN89_15895.
alpha,alpha'-Trehalose 6-phosphate => alpha,alpha-Trehalose. alpha,alpha'-Trehalose 6-phosphate + H2O <=> alpha,alpha-Trehalose + Orthophosphate (R02778, EC 3.1.3.12). Catalysed by trehalose 6-phosphate phosphatase: otsB (QRN89_15900).
alpha,alpha-Trehalose => alpha,alpha'-Trehalose 6-phosphate. alpha,alpha-Trehalose + Protein N(pi)-phospho-L-histidine <=> alpha,alpha'-Trehalose 6-phosphate + Protein histidine (R02780, EC 2.7.1.201). Catalysed by sugar PTS system EIIA component: QRN89_04995, QRN89_35010.
D-Glucose 1-phosphate + ADP-glucose => alpha-Maltose 1-phosphate. ADP-glucose + D-Glucose 1-phosphate <=> ADP + alpha-Maltose 1-phosphate (R11530, EC 2.4.1.342). Catalysed by alpha-maltose-1-phosphate synthase: glgA (QRN89_31640).
alpha-Maltose 1-phosphate => Amylose. alpha-Maltose 1-phosphate + Amylose(n) <=> Orthophosphate + Amylose(n+2) (R09994, EC 2.4.99.16). Catalysed by starch synthase (maltosyl-transferring): QRN89_24310.
Cellobiose => D-Glucose. Cellobiose + H2O <=> 2 D-Glucose (R00306, EC 3.2.1.21). Catalysed by beta-glucosidase: QRN89_12530, QRN89_27010, QRN89_30395.
6-Phospho-beta-D-glucosyl-(1,4)-D-glucose => D-Glucose 6-phosphate + D-Glucose. 6-Phospho-beta-D-glucosyl-(1,4)-D-glucose + H2O <=> D-Glucose + D-Glucose 6-phosphate (R00839, EC 3.2.1.86). Catalysed by 6-phospho-beta-glucosidase: QRN89_11995, QRN89_30795.
Cellulose => Cellodextrin. Cellulose + H2O <=> Cellulose + Cellodextrin (R11307, EC 3.2.1.4). Catalysed by endoglucanase: QRN89_05315, QRN89_12795, QRN89_33085.
Cellodextrin => Cellobiose + D-Glucose. Cellodextrin + (n-2) H2O <=> (n-2) D-Glucose + Cellobiose (R02887, EC 3.2.1.21). Catalysed by beta-glucosidase: QRN89_12530, QRN89_27010, QRN89_30395.
Cellodextrin <=> Cellobiose (R11308, EC 3.2.1.4). Catalysed by endoglucanase: QRN89_05315, QRN89_12795, QRN89_33085.
Starch <=> Dextrin + Maltose (R02112, EC 3.2.1.1). Catalysed by alpha-amylase: QRN89_09370; maltose alpha-D-glucosyltransferase / alpha-amylase: treS (QRN89_24305).
Maltose => D-Glucose. Maltose + H2O <=> 2 D-Glucose (R00028, EC 3.2.1.20). Catalysed by alpha-glucosidase: QRN89_03120, QRN89_05015, QRN89_09380, QRN89_09400, QRN89_34040.
Maltose <=> alpha,alpha-Trehalose (R01557, EC 5.4.99.16). Catalysed by maltose alpha-D-glucosyltransferase / alpha-amylase: treS.
Maltose => Maltose 6'-phosphate. Protein N(pi)-phospho-L-histidine + Maltose <=> Protein histidine + Maltose 6'-phosphate (R04111, EC 2.7.1.208). Catalysed by sugar PTS system EIIA component: QRN89_04995, QRN89_35010.
Maltose => D-Glucose + Amylose. Amylose + n D-Glucose <=> n Maltose (R05196, EC 2.4.1.25). Catalysed by 4-alpha-glucanotransferase: malQ.
Maltose => alpha-Maltose 1-phosphate. ATP + Maltose <=> ADP + alpha-Maltose 1-phosphate (R09945, EC 2.7.1.175). Catalysed by maltokinase: QRN89_24300.
Maltodextrin => Maltose. Maltodextrin + H2O <=> Maltose (R11262, EC 3.2.1.1). Catalysed by alpha-amylase: QRN89_09370; maltose alpha-D-glucosyltransferase / alpha-amylase: treS.
Sucrose => D-Glucose + D-Fructose. Sucrose + H2O <=> D-Fructose + D-Glucose (R00801, EC 3.2.1.20). Catalysed by alpha-glucosidase: QRN89_03120, QRN89_05015, QRN89_09380, QRN89_09400, QRN89_34040.
D-Fructose => D-Fructose 6-phosphate. ATP + D-Fructose <=> ADP + D-Fructose 6-phosphate (R00760, EC 2.7.1.4). Catalysed by fructokinase: QRN89_07920.
beta-D-Glucoside => D-Glucose. beta-D-Glucoside + H2O <=> D-Glucose + ROH (R03527, EC 3.2.1.21). Catalysed by beta-glucosidase: QRN89_12530, QRN89_27010, QRN89_30395.
